A KEGG organism pathway
Organism: Corynebacterium choanae (Prokaryotes > Bacteria > Actinomycetota > Corynebacterium)
Projected from a reference pathway through KEGG orthologs, so not all of it need apply to this organism.

Genes:
* ssb1 (CCHOA_00260): Single-stranded DNA-binding protein [K03111]
* ssb2 (CCHOA_08825): Single-stranded DNA-binding protein [K03111]
* recF (CCHOA_00015): DNA replication and repair protein RecF [K03629]
* recO (CCHOA_08350): DNA repair protein RecO [K03584]
* recR (CCHOA_11135): Recombination protein RecR [K06187]
* CCHOA_06965: recombinase A [K03553]
* polA2 (CCHOA_05065): DNA polymerase I [K02335; EC 2.7.7.7]
* ruvA (CCHOA_06510): Holliday junction ATP-dependent DNA helicase RuvA [K03550]
* ruvB (CCHOA_06505): Holliday junction ATP-dependent DNA helicase RuvB [K03551; EC 5.6.2.4]
* ruvC (CCHOA_06520): Crossover junction endodeoxyribonuclease RuvC [K01159; EC 3.1.21.10]
* recG (CCHOA_05035): ATP-dependent DNA helicase RecG [K03655; EC 5.6.2.4]
* CCHOA_09710: Divergent AAA domain protein [K03655; EC 5.6.2.4]
* dnaE1 (CCHOA_07645): DNA polymerase III subunit alpha [K02337; EC 2.7.7.7]
* dnaN (CCHOA_00010): DNA polymerase III subunit beta [K02338; EC 2.7.7.7]
* dnaX2 (CCHOA_11145): DNA polymerase III subunit tau [K02343; EC 2.7.7.7]
* CCHOA_08565: hypothetical protein [K02340; EC 2.7.7.7]
* dnaX1 (CCHOA_10815): DNA polymerase III subunit tau [K02341; EC 2.7.7.7]
* CCHOA_04755: DNA polymerase III subunit epsilon [K02342; EC 2.7.7.7]
* polC1 (CCHOA_04935): DNA polymerase III PolC-type [K02342; EC 2.7.7.7]
* polC2 (CCHOA_09125): DNA polymerase III PolC-type [K02342; EC 2.7.7.7]
* CCHOA_11120: DNA polymerase III subunit epsilon [K02342; EC 2.7.7.7]
* priA (CCHOA_06250): Primosomal protein N' [K04066; EC 5.6.2.4]

This pathway is Homologous recombination - Corynebacterium choanae.
KEGG pathway ccho03440
Class: Genetic Information Processing > Replication and repair

Homologous recombination (HR) is essential for the accurate repair of DNA double-strand breaks (DSBs), potentially lethal lesions. HR takes place in the late S-G2 phase of the cell cycle and involves the generation of a single-stranded region of DNA, followed by strand invasion, formation of a Holliday junction, DNA synthesis using the intact strand as a template, branch migration and resolution. It is investigated that RecA/Rad51 family proteins play a central role. The breast cancer susceptibility protein Brca2 and the RecQ helicase BLM (Bloom syndrome mutated) are tumor suppressors that maintain genome integrity, at least in part, through HR.
